# Cytoskeleton organisation > microfilament network > actin polymerisation > actin capping protein heterodimer > component alpha

Organism: Chenopodium quinoa
Source: MapMan bin assignment (MapMan store resource 546)

Genes assigned to this bin (2):
- aur62000762-ra
- aur62005207-ra

Identifier: 20.2.2.7.1
Parent bin: Cytoskeleton organisation > microfilament network > actin polymerisation > actin capping protein heterodimer
